One subsystem of EMBL GEMs Chrysiogenes arsenatis DSM 11915, a genome-scale metabolic model of Chrysiogenes arsenatis DSM 11915: 6 reactions and 8 genes.
The model file names no subsystems; reactions are grouped by the subsystem or pathway that their identifiers have in BiGG, VMH, KEGG or MetaCyc, so a group may be only a fragment of its pathway.

1. Glutamine synthetase, EC 6.3.1.2
   ATP + L-Glutamate + Ammonium → ADP + L-Glutamine + H+ + Phosphate  (cytosol)
   Genes: WP_051321473.1

2. Glutaminase, EC 6.3.5.5
   L-Glutamine + H2O → L-Glutamate + Ammonium  (cytosol)
   Genes: WP_027389402.1 or WP_034764573.1

3. Glutamate Decarboxylase, EC 4.1.1.15
   L-Glutamate + H+ → 4-Aminobutanoate + CO2  (cytosol)
   Genes: WP_027389999.1

4. Glutamate dehydrogenase  NAD, EC 1.4.1.4
   L-Glutamate + H2O + NAD+ → 2-Oxoglutarate + H+ + NADH + Ammonium  (cytosol)
   Genes: WP_027389918.1

5. Glutamate dehydrogenase (NADP), EC 1.4.1.4
   L-Glutamate + H2O + NADP+ ⇌ 2-Oxoglutarate + H+ + NADPH + Ammonium  (cytosol)
   Genes: WP_027389817.1

6. Glutamate synthase (NADPH), EC 1.4.1.13
   2-Oxoglutarate + L-Glutamine + H+ + NADPH → 2 L-Glutamate + NADP+  (cytosol)
   Genes: WP_027390757.1 and WP_027390758.1

Genes: WP_051321473.1, WP_027389999.1, WP_027389918.1, WP_027389817.1, WP_027389402.1, WP_034764573.1, WP_027390757.1, WP_027390758.1

Subsystem: Glutamate metabolism